# Amino acid metabolism > biosynthesis > aspartate family > aspartate-derived amino acids > methionine > salvage pathway > trifunctional methylthioribulose-1-phosphate dehydratase/enolase/phosphatase (DEP)

Organism: Medicago truncatula
Source: MapMan bin assignment (PLAZA 5.0)

Genes assigned to this bin (1):
- Medtr2g079110

Identifier: 4.1.2.2.6.4.4
Parent bin: Amino acid metabolism > biosynthesis > aspartate family > aspartate-derived amino acids > methionine > salvage pathway
